Oxidative Phosphorylation in Lactobacillus wasatchensis WDC04
Subsystem of EMBL GEMs Lactobacillus wasatchensis WDC04, a genome-scale metabolic model of Lactobacillus wasatchensis WDC04. It holds 10 reactions and 9 genes.
The model file names no subsystems; reactions are grouped by the subsystem or pathway that their identifiers have in BiGG, VMH, KEGG or MetaCyc, so a group may be only a fragment of its pathway.

1. Calcium transport via ABC system, EC 3.6.3.8
   ATP [cytosol] + H2O [cytosol] + Calcium [extracellular space] → ADP [cytosol] + Calcium [cytosol] + H+ [cytosol] + Phosphate [cytosol]
   Genes: WP_044010313.1

2. Cytochrome oxidase bd (ubiquinol-8: 2 protons)
   2 H+ [cytosol] + 0.5 O2 [cytosol] + Ubiquinol-8 [cytosol] → H2O [cytosol] + Ubiquinone-8 [cytosol] + 2 H+ [extracellular space]

3. NADPH Quinone Reductase (Ubiquinone-8)
   H+ + Nicotinamide adenine dinucleotide phosphate - reduced + Ubiquinone-8 → Nicotinamide adenine dinucleotide phosphate + Ubiquinol-8  (cytosol)
   Genes: WP_044010728.1

4. NAD transhydrogenase, EC 1.6.1.3
   Nicotinamide adenine dinucleotide + Nicotinamide adenine dinucleotide phosphate - reduced → Nicotinamide adenine dinucleotide - reduced + Nicotinamide adenine dinucleotide phosphate  (cytosol)
   Genes: WP_044011443.1 and WP_044011444.1 and WP_082040972.1

5. Pyruvate oxidase
   H2O + Pyruvate + Ubiquinone-8 → Acetate + CO2 + Ubiquinol-8  (cytosol)
   Genes: WP_044010729.1

6. QRr
   H+ + Nicotinamide adenine dinucleotide phosphate - reduced + Ubiquinone → Nicotinamide adenine dinucleotide phosphate + Ubiquinol  (cytosol)
   Genes: WP_044011298.1

7. Thioredoxin reductase (NADPH), EC 1.8.1.9
   H+ + Nicotinamide adenine dinucleotide phosphate - reduced + Oxidized thioredoxin → Nicotinamide adenine dinucleotide phosphate + Reduced thioredoxin  (cytosol)
   Genes: WP_044010411.1 or WP_044011545.1

8. Cytochrome b6/f complex periplasm
   2 H+ [cytosol] + 2 Plastocyanin(Cu2+) [periplasm] + Plastoquinol [periplasm] → 4 H+ [periplasm] + 2 Plastocyanin(Cu+) [periplasm] + Plastoquinone [periplasm]

9. Cytochrome c oxidase, synechocystis (2 protons periplasm)
   4 H+ [cytosol] + 0.5 O2 [periplasm] + 2 Plastocyanin(Cu+) [periplasm] → 2 H+ [periplasm] + H2O [periplasm] + 2 Plastocyanin(Cu2+) [periplasm]

10. NAD(P)H dehydrogenase (plastoquinone-8 & 3 protons) (periplasm)
   4 H+ [cytosol] + Nicotinamide adenine dinucleotide phosphate - reduced [cytosol] + Plastoquinone [periplasm] → Nicotinamide adenine dinucleotide phosphate [cytosol] + 3 H+ [periplasm] + Plastoquinol [periplasm]

Genes: WP_044010313.1, WP_044010728.1, WP_044011443.1, WP_044011444.1, WP_082040972.1, WP_044010729.1, WP_044011298.1, WP_044010411.1, WP_044011545.1